5-phospho-alpha-D-ribose 1-diphosphate biosynthesis in Bradyrhizobium neotropicale

Class: Metabolic intermediate biosynthesis. Proteins placed by automatic annotation (unreviewed entries).

Sub-pathway: 5-phospho-alpha-D-ribose 1-diphosphate from D-ribose 5-phosphate (route I)
Step 1 of 1: ribose-phosphate diphosphokinase (EC 2.7.6.1). Genes: prs (AXW67_13390, A0A176Z9A4)
  D-ribose 5-phosphate + ATP = 5-phospho-alpha-D-ribose 1-diphosphate + AMP + H(+) [RHEA:15609]

Sub-pathway: 5-phospho-alpha-D-ribose 1-diphosphate from D-ribose 5-phosphate (route II)
Step 3 of 3: ribose 1,5-bisphosphate phosphokinase (EC 2.7.4.23). Genes: phnN (AXW67_22505, A0A176YV36)
  alpha-D-ribose 1,5-bisphosphate + ATP = 5-phospho-alpha-D-ribose 1-diphosphate + ADP [RHEA:20109]
